Organism: Oryza sativa ssp. japonica
Source: MapMan bin assignment (PLAZA 5.0)

Genes assigned to this bin (6):
LOC4324285, LOC4333422, LOC9268829, LOC4324288, LOC4352642, LOC4352280

MapMan bin: Cell cycle organisation > cell cycle control > cyclin-dependent regulation > cyclin activities > cyclin (CYCA)
Identifier: 13.1.1.1.1
Parent bin: Cell cycle organisation > cell cycle control > cyclin-dependent regulation > cyclin activities
